# RNA processing > RNA 3'-end processing > mRNA polyadenylation > Cleavage Factor II (CF-IIm) complex

Organism: Selaginella moellendorffii
Source: MapMan bin assignment (PLAZA 5.0)

RNA processing > RNA 3'-end processing > mRNA polyadenylation > Cleavage Factor II (CF-IIm) complex > component Clp1 (1):
- SMO165G0052

RNA processing > RNA 3'-end processing > mRNA polyadenylation > Cleavage Factor II (CF-IIm) complex > component Pcf11 (1):
- SMO358G0527

Identifier: 16.3.1.5
Parent bin: RNA processing > RNA 3'-end processing > mRNA polyadenylation
Child terms with annotated genes: RNA processing > RNA 3'-end processing > mRNA polyadenylation > Cleavage Factor II (CF-IIm) complex > component Clp1 (1); RNA processing > RNA 3'-end processing > mRNA polyadenylation > Cleavage Factor II (CF-IIm) complex > component Pcf11 (1)
